Regulon: AHYPO_021523 targets
Species: Amaranthus hypochondriacus
Database: PlantRegMap
Method: promoter scan with the factor's binding motif, no further support

Genes with the motif in their promoter (428):
AHYPO_000164, AHYPO_000198, AHYPO_000242, AHYPO_000244, AHYPO_000254, AHYPO_000325, AHYPO_000343, AHYPO_000428, AHYPO_000465, AHYPO_000466, AHYPO_000470, AHYPO_000485, AHYPO_000505, AHYPO_000596, AHYPO_000649, AHYPO_000667, AHYPO_000731, AHYPO_000867, AHYPO_000925, AHYPO_000973, AHYPO_001015, AHYPO_001035, AHYPO_001147, AHYPO_001153, AHYPO_001334,
AHYPO_001395, AHYPO_001449, AHYPO_001453, AHYPO_001550, AHYPO_001591, AHYPO_001649, AHYPO_001655, AHYPO_001660, AHYPO_001702, AHYPO_001707, AHYPO_001751, AHYPO_001760, AHYPO_001761, AHYPO_001868, AHYPO_002067, AHYPO_002084, AHYPO_002124, AHYPO_002143, AHYPO_002171, AHYPO_002210, AHYPO_002228, AHYPO_002286, AHYPO_002341, AHYPO_002453, AHYPO_002471,
AHYPO_002550, AHYPO_002553, AHYPO_002795, AHYPO_002801, AHYPO_003041, AHYPO_003045, AHYPO_003079, AHYPO_003080, AHYPO_003123, AHYPO_003248, AHYPO_003261, AHYPO_003345, AHYPO_003407, AHYPO_003441, AHYPO_003507, AHYPO_003522, AHYPO_003589, AHYPO_003655, AHYPO_003656, AHYPO_003880, AHYPO_003943, AHYPO_003944, AHYPO_003987, AHYPO_004110, AHYPO_004142,
AHYPO_004176, AHYPO_004227, AHYPO_004243, AHYPO_004245, AHYPO_004336, AHYPO_004400, AHYPO_004506, AHYPO_004518, AHYPO_004631, AHYPO_004698, AHYPO_004707, AHYPO_004870, AHYPO_004905, AHYPO_004951, AHYPO_004999, AHYPO_005000, AHYPO_005004, AHYPO_005012, AHYPO_005090, AHYPO_005169, AHYPO_005188, AHYPO_005200, AHYPO_005273, AHYPO_005291, AHYPO_005359,
AHYPO_005363, AHYPO_005435, AHYPO_005503, AHYPO_005506, AHYPO_005547, AHYPO_005557, AHYPO_005605, AHYPO_005866, AHYPO_005968, AHYPO_005996, AHYPO_006129, AHYPO_006137, AHYPO_006150, AHYPO_006215, AHYPO_006263, AHYPO_006273, AHYPO_006311, AHYPO_006429, AHYPO_006436, AHYPO_006770, AHYPO_006813, AHYPO_006834, AHYPO_006876, AHYPO_007063, AHYPO_007081,
AHYPO_007091, AHYPO_007122, AHYPO_007160, AHYPO_007240, AHYPO_007264, AHYPO_007267, AHYPO_007282, AHYPO_007369, AHYPO_007507, AHYPO_007515, AHYPO_007538, AHYPO_007559, AHYPO_007560, AHYPO_007607, AHYPO_007780, AHYPO_007923, AHYPO_007958, AHYPO_008005, AHYPO_008015, AHYPO_008024, AHYPO_008084, AHYPO_008100, AHYPO_008129, AHYPO_008151, AHYPO_008293,
AHYPO_008381, AHYPO_008416, AHYPO_008452, AHYPO_008494, AHYPO_008588, AHYPO_008704, AHYPO_008749, AHYPO_008822, AHYPO_008876, AHYPO_008906, AHYPO_008908, AHYPO_008930, AHYPO_008942, AHYPO_008995, AHYPO_009196, AHYPO_009427, AHYPO_009482, AHYPO_009498, AHYPO_009585, AHYPO_009643, AHYPO_009747, AHYPO_009899, AHYPO_009918, AHYPO_010097, AHYPO_010137,
AHYPO_010149, AHYPO_010160, AHYPO_010205, AHYPO_010218, AHYPO_010240, AHYPO_010245, AHYPO_010299, AHYPO_010427, AHYPO_010447, AHYPO_010505, AHYPO_010615, AHYPO_010669, AHYPO_010680, AHYPO_010870, AHYPO_010893, AHYPO_010939, AHYPO_010975, AHYPO_011042, AHYPO_011067, AHYPO_011070, AHYPO_011110, AHYPO_011129, AHYPO_011230, AHYPO_011258, AHYPO_011280,
AHYPO_011398, AHYPO_011447, AHYPO_011494, AHYPO_011546, AHYPO_011576, AHYPO_011577, AHYPO_011579, AHYPO_011601, AHYPO_011610, AHYPO_011614, AHYPO_011644, AHYPO_011851, AHYPO_011918, AHYPO_011947, AHYPO_011975, AHYPO_011990, AHYPO_012027, AHYPO_012140, AHYPO_012144, AHYPO_012167, AHYPO_012187, AHYPO_012203, AHYPO_012210, AHYPO_012280, AHYPO_012302,
AHYPO_012349, AHYPO_012437, AHYPO_012472, AHYPO_012500, AHYPO_012555, AHYPO_012559, AHYPO_012629, AHYPO_012645, AHYPO_012706, AHYPO_012742, AHYPO_012817, AHYPO_012927, AHYPO_012960, AHYPO_013124, AHYPO_013141, AHYPO_013154, AHYPO_013204, AHYPO_013254, AHYPO_013287, AHYPO_013305, AHYPO_013378, AHYPO_013415, AHYPO_013480, AHYPO_013530, AHYPO_013665,
AHYPO_013708, AHYPO_013722, AHYPO_013767, AHYPO_013871, AHYPO_013889, AHYPO_013900, AHYPO_013908, AHYPO_013969, AHYPO_013975, AHYPO_013990, AHYPO_014010, AHYPO_014095, AHYPO_014099, AHYPO_014119, AHYPO_014251, AHYPO_014343, AHYPO_014423, AHYPO_014428, AHYPO_014453, AHYPO_014467, AHYPO_014510, AHYPO_014618, AHYPO_014645, AHYPO_014663, AHYPO_014701,
AHYPO_014715, AHYPO_014739, AHYPO_014751, AHYPO_014858, AHYPO_014872, AHYPO_014914, AHYPO_015099, AHYPO_015130, AHYPO_015146, AHYPO_015170, AHYPO_015193, AHYPO_015351, AHYPO_015514, AHYPO_015660, AHYPO_015799, AHYPO_015846, AHYPO_015854, AHYPO_015858, AHYPO_015913, AHYPO_015926, AHYPO_016004, AHYPO_016011, AHYPO_016206, AHYPO_016209, AHYPO_016215,
AHYPO_016240, AHYPO_016281, AHYPO_016295, AHYPO_016355, AHYPO_016426, AHYPO_016607, AHYPO_016663, AHYPO_016767, AHYPO_016816, AHYPO_016847, AHYPO_016872, AHYPO_016908, AHYPO_017003, AHYPO_017062, AHYPO_017129, AHYPO_017233, AHYPO_017239, AHYPO_017367, AHYPO_017376, AHYPO_017444, AHYPO_017450, AHYPO_017501, AHYPO_017517, AHYPO_017561, AHYPO_017590,
AHYPO_017598, AHYPO_017687, AHYPO_017747, AHYPO_017761, AHYPO_017831, AHYPO_017838, AHYPO_017868, AHYPO_017878, AHYPO_017915, AHYPO_017947, AHYPO_017950, AHYPO_018027, AHYPO_018044, AHYPO_018066, AHYPO_018202, AHYPO_018216, AHYPO_018353, AHYPO_018434, AHYPO_018486, AHYPO_018500, AHYPO_018510, AHYPO_018525, AHYPO_018618, AHYPO_018676, AHYPO_018688,
AHYPO_018713, AHYPO_018728, AHYPO_018778, AHYPO_018852, AHYPO_018856, AHYPO_018910, AHYPO_018919, AHYPO_019004, AHYPO_019019, AHYPO_019051, AHYPO_019087, AHYPO_019149, AHYPO_019152, AHYPO_019203, AHYPO_019237, AHYPO_019266, AHYPO_019287, AHYPO_019355, AHYPO_019408, AHYPO_019490, AHYPO_019498, AHYPO_019533, AHYPO_019555, AHYPO_019706, AHYPO_019958,
AHYPO_019962, AHYPO_020154, AHYPO_020170, AHYPO_020212, AHYPO_020216, AHYPO_020275, AHYPO_020276, AHYPO_020312, AHYPO_020334, AHYPO_020365, AHYPO_020535, AHYPO_020657, AHYPO_020700, AHYPO_020728, AHYPO_020893, AHYPO_020951, AHYPO_020956, AHYPO_021013, AHYPO_021095, AHYPO_021121, AHYPO_021123, AHYPO_021124, AHYPO_021180, AHYPO_021236, AHYPO_021466,
AHYPO_021642, AHYPO_021657, AHYPO_021840, AHYPO_021855, AHYPO_021896, AHYPO_021945, AHYPO_021947, AHYPO_021984, AHYPO_021991, AHYPO_022056, AHYPO_022071, AHYPO_022120, AHYPO_022216, AHYPO_022299, AHYPO_022376, AHYPO_022393, AHYPO_022399, AHYPO_022408, AHYPO_022422, AHYPO_022439, AHYPO_022544, AHYPO_022553, AHYPO_022633, AHYPO_022726, AHYPO_022839,
AHYPO_022893, AHYPO_022939, AHYPO_022955
